# Salivary secretion - Sorex fumeus (smoky shrew)
KEGG pathway sfum04970
Organism: Sorex fumeus (smoky shrew) (Eukaryotes > Animals > Mammals > Eulipotyphla)
Genes are placed on KEGG's reference pathway by orthology. The organism may not use every step.
Class: Organismal Systems > Digestive system

## Interactions and regulation (reference wiring, genes placed by orthology)
  L-Noradrenaline activates ADRB1/ADRB2/ADRB3 and ADRA1A/ADRA1B/ADRA1D.
  ADRB1/ADRB2/ADRB3 activates 130017394 [GNAS]/130017428 [GNAS].
  130017394 [GNAS]/130017428 [GNAS] activates ADCY2 group (ADCY2, ADCY3, ADCY4, ADCY5, ADCY6, ADCY7, ADCY8, ADCY9, 130017598 [ADCY1]).
  ADCY2 group activates 3',5'-Cyclic AMP.
  3',5'-Cyclic AMP activates PRKACA/PRKACB.
  ADRA1A/ADRA1B/ADRA1D activates 130027969 [GNAQ].
  130027969 [GNAQ] activates PLCB1 group (PLCB1, PLCB4, PLCB3, PLCB2).
  PLCB1 group activates Diacylglycerol and D-myo-Inositol 1,4,5-trisphosphate.
  Diacylglycerol activates PRKCA/PRKCB/PRKCG.
  D-myo-Inositol 1,4,5-trisphosphate activates ITPR1/ITPR2/ITPR3.
  Acetylcholine activates CHRM3.
  CHRM3 activates 130027969 [GNAQ].
  Calcium cation activates CALM2 group (CALM2, CALML4, CALM1, CALM3, 130020648 [CALM], 130024040 [CALM], 130024076 [CALM]).
  Calcium cation acts indirectly on KCNN4, KCNMA1, BEST2 and AQP5.
  CALM2 group activates NOS1.
  NOS1 activates Nitric oxide.
  Nitric oxide activates GUCY1A2 group (GUCY1A2, GUCY1A1, GUCY1B1, 130040725 [GUCY1B]).
  GUCY1A2 group activates 3',5'-Cyclic GMP.
  3',5'-Cyclic GMP activates PRKG1/PRKG2.
  PRKG1/PRKG2 activates CD38/BST1.
  CD38/BST1 activates Cyclic ADP-ribose.
  Cyclic ADP-ribose activates RYR3.
  AQP5 changes state to AQP5.

## Genes
  130046148: pancreatic alpha-amylase [K01176; EC 3.2.1.1]
  CD38 (130038521): (RefSeq) ADP-ribosyl cyclase\/cyclic ADP-ribose hydrolase 1 [K01242; EC 3.2.2.6, 2.4.99.20]
  FXYD2 (130016834): sodium/potassium-transporting ATPase subunit gamma (FXYD domain-containing ion transport regulator 2) [K01538]
  130018936: sodium\/potassium-transporting ATPase subunit alpha-2 [K01539; EC 7.2.2.13]
  ATP1A3 (130044157): (RefSeq) sodium\/potassium-transporting ATPase subunit alpha-3 [K01539; EC 7.2.2.13]
  130045044: sodium\/potassium-transporting ATPase subunit alpha-2 [K01539; EC 7.2.2.13]
  130045045: sodium\/potassium-transporting ATPase subunit alpha-2-like [K01539; EC 7.2.2.13]
  ATP1A1 (130046143): (RefSeq) sodium\/potassium-transporting ATPase subunit alpha-1 [K01539; EC 7.2.2.13]
  ATP1B1 (130017801): sodium/potassium-transporting ATPase subunit beta [K01540]
  ATP1B2 (130024226): sodium/potassium-transporting ATPase subunit beta [K01540]
  ATP1B3 (130030032): sodium/potassium-transporting ATPase subunit beta [K01540]
  ATP1B4 (130034229): sodium/potassium-transporting ATPase subunit beta [K01540]
  130020648: calmodulin-alpha-like [K02183]
  130024040: calmodulin-like protein 3 [K02183]
  130024076: calmodulin-like [K02183]
  CALM2 (130026327): calmodulin-2 [K02183]
  CALML4 (130035875): calmodulin-like protein 4 [K02183]
  CALM1 (130042005): calmodulin-1 [K02183]
  CALM3 (130044366): calmodulin-3 [K02183]
  PRKCA (130035553): (RefSeq) protein kinase C alpha type [K02677; EC 2.7.11.13]
  CHRM3 (130022909): muscarinic acetylcholine receptor M3 [K04131]
  ADRA1A (130028256): adrenergic receptor alpha-1A [K04135]
  ADRA1B (130041062): adrenergic receptor alpha-1B [K04136]
  ADRA1D (130030072): adrenergic receptor alpha-1D [K04137]
  ADRB1 (130029655): adrenergic receptor beta-1 [K04141]
  ADRB2 (130032880): adrenergic receptor beta-2 [K04142]
  ADRB3 (130026007): adrenergic receptor beta-3 [K04143]
  PRKACA (130028691): cAMP-dependent protein kinase catalytic subunit alpha [K04345; EC 2.7.11.11]
  PRKACB (130032069): cAMP-dependent protein kinase catalytic subunit beta isoform X1 [K04345; EC 2.7.11.11]
  130017394: guanine nucleotide-binding protein G(s) subunit alpha isoform X1 [K04632]
  130017428: neuroendocrine secretory protein 55-like [K04632]
  130027969: guanine nucleotide-binding protein G(q) subunit alpha [K04634]
  KCNMA1 (130022738): potassium large conductance calcium-activated channel subfamily M alpha member 1 [K04936]
  KCNN4 (130044381): potassium intermediate/small conductance calcium-activated channel subfamily N member 4 [K04945]
  ITPR1 (130037731): inositol 1,4,5-triphosphate receptor type 1 [K04958]
  ITPR2 (130042468): inositol 1,4,5-triphosphate receptor type 2 [K04959]
  ITPR3 (130040240): inositol 1,4,5-triphosphate receptor type 3 [K04960]
  RYR3 (130041928): ryanodine receptor 3 [K04963]
  TRPV6 (130032464): transient receptor potential cation channel subfamily V member 6 [K04975]
  SLC9A1 (130031369): solute carrier family 9 (sodium/hydrogen exchanger), member 1 [K05742]
  ATP2B3 (130017910): (RefSeq) plasma membrane calcium-transporting ATPase 3 isoform X1 [K05850; EC 7.2.2.10]
  ATP2B1 (130027297): (RefSeq) plasma membrane calcium-transporting ATPase 1 isoform X1 [K05850; EC 7.2.2.10]
  ATP2B4 (130028196): (RefSeq) plasma membrane calcium-transporting ATPase 4 isoform X1 [K05850; EC 7.2.2.10]
  ATP2B2 (130037792): (RefSeq) plasma membrane calcium-transporting ATPase 2 isoform X1 [K05850; EC 7.2.2.10]
  PLCB1 (130030026): (RefSeq) 1-phosphatidylinositol 4,5-bisphosphate phosphodiesterase beta-1 isoform X1 [K05858; EC 3.1.4.11]
  PLCB4 (130030099): (RefSeq) 1-phosphatidylinositol 4,5-bisphosphate phosphodiesterase beta-4 isoform X1 [K05858; EC 3.1.4.11]
  PLCB3 (130039789): (RefSeq) 1-phosphatidylinositol 4,5-bisphosphate phosphodiesterase beta-3 [K05858; EC 3.1.4.11]
  PLCB2 (130041441): (RefSeq) 1-phosphatidylinositol 4,5-bisphosphate phosphodiesterase beta-2 [K05858; EC 3.1.4.11]
  PRKG1 (130029591): (RefSeq) cGMP-dependent protein kinase 1 isoform X1 [K07376; EC 2.7.11.12]
  130017598: adenylate cyclase type 1 [K08041; EC 4.6.1.1]
  ADCY2 (130018356): (RefSeq) adenylate cyclase type 2 [K08042; EC 4.6.1.1]
  ADCY3 (130031339): (RefSeq) adenylate cyclase type 3 [K08043; EC 4.6.1.1]
  ADCY4 (130041522): (RefSeq) adenylate cyclase type 4 [K08044; EC 4.6.1.1]
  ADCY5 (130034999): adenylate cyclase type 5 [K08045; EC 4.6.1.1]
  ADCY6 (130029208): (RefSeq) adenylate cyclase type 6 isoform X1 [K08046; EC 4.6.1.1]
  ADCY7 (130043807): (RefSeq) adenylate cyclase type 7 isoform X1 [K08047; EC 4.6.1.1]
  ADCY8 (130037605): (RefSeq) adenylate cyclase type 8 isoform X1 [K08048; EC 4.6.1.1]
  ADCY9 (130042783): (RefSeq) adenylate cyclase type 9 [K08049; EC 4.6.1.1]
  AQP5 (130029267): aquaporin-5 [K09867]
  SLC12A2 (130032805): solute carrier family 12 (sodium/potassium/chloride transporter), member 2 [K10951]
  GUCY1A2 (130024469): (RefSeq) guanylate cyclase soluble subunit alpha-2 [K12318; EC 4.6.1.2]
  GUCY1A1 (130028304): (RefSeq) guanylate cyclase soluble subunit alpha-1 [K12318; EC 4.6.1.2]
  GUCY1B1 (130028320): (RefSeq) guanylate cyclase soluble subunit beta-1 [K12319; EC 4.6.1.2]
  130040725: guanylate cyclase soluble subunit beta-2-like [K12319; EC 4.6.1.2]
  LPO (130035049): (RefSeq) lactoperoxidase [K12550; EC 1.11.1.7]
  NOS1 (130039196): (RefSeq) nitric oxide synthase 1 [K13240; EC 1.14.13.39]
  SLC4A2 (130042661): solute carrier family 4 (anion exchanger), member 2 [K13855]
  BEST2 (130028851): bestrophin-2 [K13879]
  130045337: cystatin-C [K13899]
  130039729: mucin-5AC-like [K13908]
  130039730: mucin-5B-like [K13908]
  130029446: deleted in malignant brain tumors 1 protein [K13912]
  130027241: lysozyme C, milk isozyme-like [K13915; EC 3.2.1.17]
  130027242: lysozyme C, milk isozyme-like [K13915; EC 3.2.1.17]
  LYZ (130038971): (RefSeq) lysozyme C [K13915; EC 3.2.1.17]
  130037756: cathelicidin antimicrobial peptide-like [K13916]
  BST1 (130016590): (RefSeq) ADP-ribosyl cyclase\/cyclic ADP-ribose hydrolase 2 [K18152; EC 3.2.2.6, 2.4.99.20]
  PRKG2 (130020664): (RefSeq) cGMP-dependent protein kinase 2 isoform X1 [K19477; EC 2.7.11.12]
  PRKCB (130045897): (RefSeq) protein kinase C beta type isoform X1 [K19662; EC 2.7.11.13]
  PRKCG (130043464): (RefSeq) protein kinase C gamma type [K19663; EC 2.7.11.13]
